alpha-tomatine degradation in Candidatus Merdicola faecigallinarum
Subsystem of Merdicola_faecigallinarum_corn_gapFilled_adapted (ParkinsonLab/Chicken_microbiome), a genome-scale metabolic model of Candidatus Merdicola faecigallinarum. It holds 15 reactions and 2 genes.

reaction | equation | compartment | EC | gene rule | PMID
rxn00020_c0: cellobiose glucohydrolase | H2O + CELB => 2 beta-D-Glucose | cytosol | 3.2.1.21 | k141_162_7960_10260 or k141_249_13465_11291 | -
rxn00222_c0: cellobiose glucohydrolase | H2O + CELB => 2 D-Glucose | cytosol | 3.2.1.21 | k141_162_7960_10260 or k141_249_13465_11291 | -
rxn09978_c0: beta-glucosidase (methyl-alpha-D-glucoside) | H2O + alpha-Methyl-D-glucoside <=> D-Glucose + Methanol | cytosol | 3.2.1.21 | k141_162_7960_10260 or k141_249_13465_11291 | -
rxn09979_c0: beta-glucosidase | H2O + beta-Methylglucoside <=> D-Glucose + Methanol | cytosol | 3.2.1.21 | k141_162_7960_10260 or k141_249_13465_11291 | -
rxn03402_c0: beta-D-Glucosyl-2-coumarinate glucohydrolase | H2O + beta-D-Glucosyl-2-coumarinate => D-Glucose + 2-Coumarinate | cytosol | 3.2.1.21 | k141_162_7960_10260 or k141_249_13465_11291 | -
rxn06403_c0: D-Glucoside glucohydrolase | H2O + D-Glucoside => D-Glucose + ROH | cytosol | 3.2.1.21 | k141_162_7960_10260 or k141_249_13465_11291 | -
rxn06823_c0: Cyanoglycoside glucohydrolase | H2O + Cyanoglycoside => D-Glucose + Cyanohydrin | cytosol | 3.2.1.21 | k141_162_7960_10260 or k141_249_13465_11291 | -
rxn15007_c0: cellobiose glucohydrolase | H2O + beta-Cellobiose => 2 beta-D-Glucose | cytosol | 3.2.1.21 | k141_162_7960_10260 or k141_249_13465_11291 | -
rxn15033_c0: cellobiose glucohydrolase | H2O + alpha-Cellobiose => 2 ALPHA-D-GLUCOSE | cytosol | 3.2.1.21 | k141_162_7960_10260 or k141_249_13465_11291 | -
rxn15501_c0: Cyanoglycoside glucohydrolase | H2O + Cyanoglycoside => beta-D-Glucose + Cyanohydrin | cytosol | 3.2.1.21 | k141_162_7960_10260 or k141_249_13465_11291 | -
rxn15502_c0: Cyanoglycoside glucohydrolase | H2O + Cyanoglycoside => Cyanohydrin + ALPHA-D-GLUCOSE | cytosol | 3.2.1.21 | k141_162_7960_10260 or k141_249_13465_11291 | -
rxn15505_c0: beta-D-Glucosyl-2-coumarinate glucohydrolase | H2O + beta-D-Glucosyl-2-coumarinate => beta-D-Glucose + 2-Coumarinate | cytosol | 3.2.1.21 | k141_162_7960_10260 or k141_249_13465_11291 | -
rxn15506_c0: beta-D-Glucosyl-2-coumarinate glucohydrolase | H2O + beta-D-Glucosyl-2-coumarinate => 2-Coumarinate + ALPHA-D-GLUCOSE | cytosol | 3.2.1.21 | k141_162_7960_10260 or k141_249_13465_11291 | -
rxn15575_c0: 1,4-beta-D-Glucan glucohydrolase | H2O + Cellulose => beta-D-Glucose | cytosol | 3.2.1.21 | k141_162_7960_10260 or k141_249_13465_11291 | -
rxn90112_c0: Extracellular cellulose degradation | 499 H2O + Cellulose-e0 => 500 D-Glucose | extracellular space | 3.2.1.21 | k141_162_7960_10260 or k141_249_13465_11291 | -

Genes: k141_162_7960_10260, k141_249_13465_11291